One subsystem of AGORA2 Vibrio cholerae A1552, a genome-scale metabolic model of Vibrio cholerae A1552, version 2.01: 15 reactions and 10 genes.

- ATP + Cobinamide + proton <=> Adenosyl cobinamide + triphosphate(5-) in the cytosol. Cobinamide adenyltransferase (EC 2.5.1.17), encoded by C1H56_RS03990.
- Adenosyl cobinamide + ATP => Adenosyl cobinamide phosphate + ADP + proton in the cytosol. Adenosyl cobinamide kinase (EC 2.7.1.156), encoded by C1H56_RS04970.
- Adenosyl cobinamide phosphate + GTP + proton => Adenosine-GDP-cobinamide + Diphosphate in the cytosol. Adenosyl cobinamide phosphate guanyltransferase (EC 2.7.1.156), encoded by C1H56_RS04970.
- Adenosine-GDP-cobinamide + N1-(alpha-D-ribosyl)-5,6-dimethylbenzimidazole => Adenosylcobalamin + GMP + proton in the cytosol. Adenosylcobalamin 5-phosphate synthase (EC 3.1.3.73), encoded by C1H56_RS04965.
- Adenosyl cobinamide + GTP => Adenosyl cobinamide phosphate + GDP + proton in the cytosol. Adenosyl cobinamide kinase (GTP) (EC 2.7.1.156), encoded by C1H56_RS04970.
- 2 S-Adenosyl-L-methionine + Coproporphyrinogen III => 2 Carbon dioxide + 2 5-Deoxyadenosine + 2 L-methionine + Protoporphyrinogen IX in the cytosol. Oxygen Independent coproporphyrinogen-III oxidase (EC 1.3.99.22), encoded by C1H56_RS12950.
- 3 Fumarate + Protoporphyrinogen IX => Protoporphyrin + 3 Succinate in the cytosol. protoporphyrinogen oxidase (anaerobic) (EC 1.3.3.4), encoded by C1H56_RS14070.
- ATP + Cob(I)yrinate a,c diamide + proton => Adenosyl cobyrinate diamide + triphosphate(5-) in the cytosol. cob(I)yrinic acid a,c-diamide adenosyltransferase (EC 2.5.1.17), encoded by C1H56_RS03990.
- Adenosyl cobyrinate diamide + 4 ATP + 4 L-glutamine + 4 Water => adenosyl-cobyric acid + 4 ADP + 4 L-glutamate + 4 proton + 4 hydrogenphosphate in the cytosol. adenosylcobyric acid synthase (glutamine-hydrolysing) (EC 6.3.5.10), encoded by C1H56_RS17935.
- adenosyl-cobyric acid + 1-Aminopropan-2-ol + ATP => Adenosyl cobinamide + ADP + proton + hydrogenphosphate in the cytosol. adenosylcobinamide-phosphate synthase (EC 6.3.1.10), encoded by C1H56_RS10840.
- adenosyl-cobyric acid + D-1-Aminopropan-2-ol O-phosphate + ATP => Adenosyl cobinamide phosphate + ADP + proton + hydrogenphosphate in the cytosol. adenosylcobinamide-phosphate synthase (EC 6.3.1.10), encoded by C1H56_RS10840.
- N1-(5-Phospho-alpha-D-ribosyl)-5,6-dimethylbenzimidazole + Water => hydrogenphosphate + N1-(alpha-D-ribosyl)-5,6-dimethylbenzimidazole in the cytosol. alpha-ribazole 5-phosphate phosphatase (EC 3.1.3.-), encoded by C1H56_RS04975.
- Fe2+ + sirohydrochlorin => 3 proton + Siroheme in the cytosol. sirohydrochlorin ferrochelatase (EC 2.1.1.107, 1.3.1.76, 4.99.1.4), encoded by C1H56_RS05575.
- S-Adenosyl-L-methionine + Uroporphyrinogen III <=> S-Adenosyl-L-homocysteine + proton + Precorrin 1 in the cytosol. S adenosyl L methionine uroporphyrinogen III C methyltransferase, encoded by C1H56_RS11755.
- S-Adenosyl-L-methionine + Precorrin 1 <=> S-Adenosyl-L-homocysteine + dihydrosirohydrochlorin in the cytosol. S adenosyl L methionine precorrin 1 C methyltransferase, encoded by C1H56_RS11755.

Genes: C1H56_RS04970, C1H56_RS10840, C1H56_RS17935, C1H56_RS04965, C1H56_RS03990, C1H56_RS12950, C1H56_RS11755, C1H56_RS14070, C1H56_RS04975, C1H56_RS05575

Subsystem: Vitamin B12 metabolism